# Protein biosynthesis > ribosome biogenesis > rRNA biosynthesis > rRNA processing factor (APUM23)

Organism: Lonicera japonica
Source: MapMan bin assignment (PLAZA 5.0)

Genes assigned to this bin (1):
- Lj9C538T8

Identifier: 17.1.1.3
Parent bin: Protein biosynthesis > ribosome biogenesis > rRNA biosynthesis
